Transport, periplasmatic in Dialister succinatiphilus YIT 11850 (part 1 of 2)
Subsystem of AGORA2 Dialister succinatiphilus YIT 11850, a genome-scale metabolic model of Dialister succinatiphilus YIT 11850, version 2.01. It holds 267 reactions.

reaction | equation | compartment | EC | gene rule | PMID
2-Demethylmenaquinone 8 diffusion extracellular to periplasm | 2-Demethylmenaquinone 8 [extracellular space] <=> 2-Demethylmenaquinone 8 [periplasm] | several | - | - | -
2-Demethylmenaquinone 8 uptake via ABC transporter, periplasmatic | 2-Demethylmenaquinone 8 [periplasm] + ATP [cytosol] + H2O [cytosol] => 2-Demethylmenaquinone 8 [cytosol] + ADP [cytosol] + H+ [cytosol] + phosphate [cytosol] | several | - | - | -
3-methyl-2-oxopentanoate diffusion extracellular to periplasm | 3-methyl-2-oxopentanoate [extracellular space] <=> 3-methyl-2-oxopentanoate [periplasm] | several | - | - | -
3-Methyl-2-oxopentanoate transport via proton symport reversible, periplasmatic | 3-methyl-2-oxopentanoate [periplasm] + H+ [periplasm] <=> 3-methyl-2-oxopentanoate [cytosol] + H+ [cytosol] | several | - | - | -
7-Aminoclonazepam diffusion extracellular to periplasm | 7-Aminoclonazepam [extracellular space] <=> 7-Aminoclonazepam [periplasm] | several | - | - | -
7-Aminoclonazepam transport, reversible, hypothetical reaction, periplasmatic | 7-Aminoclonazepam [periplasm] <=> 7-Aminoclonazepam [cytosol] | several | - | - | -
acetaldehyde diffusion extracellular to periplasm | Acetaldehyde [extracellular space] <=> Acetaldehyde [periplasm] | several | - | - | -
Acetaldehyde Reversible Transport, periplasmatic | Acetaldehyde [periplasm] <=> Acetaldehyde [cytosol] | several | - | - | -
N-acetyl-D-glucosamine diffusion extracellular to periplasm | N-acetyl-D-glucosamine [extracellular space] <=> N-acetyl-D-glucosamine [periplasm] | several | - | - | -
N-Acetyl-D-glucosamine transport via PEP:Pyr PTS, periplasmatic | N-acetyl-D-glucosamine [periplasm] + Phosphoenolpyruvate [cytosol] => N-acetyl-D-glucosamine 6-phosphate(2-) [cytosol] + Pyruvate [cytosol] | several | - | - | -
acetate diffusion extracellular to periplasm | Acetate [extracellular space] <=> Acetate [periplasm] | several | - | - | -
Acetate Reversible Transport via Proton Symport, periplasmatic | Acetate [periplasm] + H+ [periplasm] <=> Acetate [cytosol] + H+ [cytosol] | several | - | - | -
Adenosylcobalamin diffusion extracellular to periplasm | Adenosylcobalamin [extracellular space] <=> Adenosylcobalamin [periplasm] | several | - | - | -
Adenosylcobalamin transport via ABC system, periplasmatic | Adenosylcobalamin [periplasm] + ATP [cytosol] + H2O [cytosol] => Adenosylcobalamin [cytosol] + ADP [cytosol] + H+ [cytosol] + phosphate [cytosol] | several | - | - | -
L-alanyl-L-aspartate diffusion extracellular to periplasm | L-alanyl-L-aspartate [extracellular space] <=> L-alanyl-L-aspartate [periplasm] | several | - | - | -
L-alanyl-L-aspartate transport via ABC system, periplasmatic | L-alanyl-L-aspartate [periplasm] + ATP [cytosol] + H2O [cytosol] => ADP [cytosol] + L-alanyl-L-aspartate [cytosol] + H+ [cytosol] + phosphate [cytosol] | several | - | - | -
L-alanyl-L-glutamine diffusion extracellular to periplasm | L-alanyl-L-glutamine [extracellular space] <=> L-alanyl-L-glutamine [periplasm] | several | - | - | -
L-alanyl-L-glutamine transport via ABC system, periplasmatic | L-alanyl-L-glutamine [periplasm] + ATP [cytosol] + H2O [cytosol] => ADP [cytosol] + L-alanyl-L-glutamine [cytosol] + H+ [cytosol] + phosphate [cytosol] | several | - | - | -
L-alanyl-L-glutamate diffusion extracellular to periplasm | L-alanyl-L-glutamate [extracellular space] <=> L-alanyl-L-glutamate [periplasm] | several | - | - | -
L-alanyl-L-glutamate transport via ABC system, periplasmatic | L-alanyl-L-glutamate [periplasm] + ATP [cytosol] + H2O [cytosol] => ADP [cytosol] + L-alanyl-L-glutamate [cytosol] + H+ [cytosol] + phosphate [cytosol] | several | - | - | -
L-alanylglycine diffusion extracellular to periplasm | L-alanylglycine [extracellular space] <=> L-alanylglycine [periplasm] | several | - | - | -
L-alanylglycine transport via ABC system, periplasmatic | L-alanylglycine [periplasm] + ATP [cytosol] + H2O [cytosol] => ADP [cytosol] + L-alanylglycine [cytosol] + H+ [cytosol] + phosphate [cytosol] | several | - | - | -
L-alanyl-L-histidine diffusion extracellular to periplasm | L-alanyl-L-histidine [extracellular space] <=> L-alanyl-L-histidine [periplasm] | several | - | - | -
L-alanyl-L-histidine transport via ABC system, periplasmatic | L-alanyl-L-histidine [periplasm] + ATP [cytosol] + H2O [cytosol] => ADP [cytosol] + L-alanyl-L-histidine [cytosol] + H+ [cytosol] + phosphate [cytosol] | several | - | - | -
L-alanyl-L-leucine diffusion extracellular to periplasm | L-alanyl-L-leucine [extracellular space] <=> L-alanyl-L-leucine [periplasm] | several | - | - | -
L-alanyl-L-leucine transport via ABC system, periplasmatic | L-alanyl-L-leucine [periplasm] + ATP [cytosol] + H2O [cytosol] => ADP [cytosol] + L-alanyl-L-leucine [cytosol] + H+ [cytosol] + phosphate [cytosol] | several | - | - | -
L-alanyl-L-threonine diffusion extracellular to periplasm | L-alanyl-L-threonine [extracellular space] <=> L-alanyl-L-threonine [periplasm] | several | - | - | -
L-alanyl-L-threonine transport via ABC system, periplasmatic | L-alanyl-L-threonine [periplasm] + ATP [cytosol] + H2O [cytosol] => ADP [cytosol] + L-alanyl-L-threonine [cytosol] + H+ [cytosol] + phosphate [cytosol] | several | - | - | -
D-alanine diffusion extracellular to periplasm | D-alanine [extracellular space] <=> D-alanine [periplasm] | several | - | - | -
D-Alanine Transport via Proton Symport, periplasmatic | D-alanine [periplasm] + H+ [periplasm] <=> D-alanine [cytosol] + H+ [cytosol] | several | - | - | -
L-alanine diffusion extracellular to periplasm | L-alanine [extracellular space] <=> L-alanine [periplasm] | several | - | - | -
Transport of Alanine via Pat4, periplasmatic | L-alanine [periplasm] <=> L-alanine [cytosol] | several | - | - | -
Alanine-Sodium Symporter, periplasmatic | L-alanine [periplasm] + Sodium [periplasm] => L-alanine [cytosol] + Sodium [cytosol] | several | - | - | -
7-Amino Nitrozepam diffusion extracellular to periplasm | 7-Amino Nitrozepam [extracellular space] <=> 7-Amino Nitrozepam [periplasm] | several | - | - | -
7-Amino Nitrozepam transport, reversible, hypothetical reaction, periplasmatic | 7-Amino Nitrozepam [periplasm] <=> 7-Amino Nitrozepam [cytosol] | several | - | - | -
Arbutin diffusion extracellular to periplasm | Arbutin [extracellular space] <=> Arbutin [periplasm] | several | - | - | -
arbutin transport via PEP:Pyr PTS, periplasmatic | Arbutin [periplasm] + Phosphoenolpyruvate [cytosol] => Arbutin 6-phosphate [cytosol] + Pyruvate [cytosol] | several | - | - | -
L-asparagine diffusion extracellular to periplasm | L-asparagine [extracellular space] <=> L-asparagine [periplasm] | several | - | - | -
L-asparagine reversible transport via proton symport, periplasmatic | L-asparagine [periplasm] + H+ [periplasm] <=> L-asparagine [cytosol] + H+ [cytosol] | several | - | - | -
Biotin diffusion extracellular to periplasm | Biotin [extracellular space] <=> Biotin [periplasm] | several | - | - | -
Biotin transport via ABC system, periplasmatic | ATP [cytosol] + Biotin [periplasm] + H2O [cytosol] => ADP [cytosol] + Biotin [cytosol] + H+ [cytosol] + phosphate [cytosol] | several | - | - | -
butanesulfonate diffusion extracellular to periplasm | butanesulfonate [extracellular space] <=> butanesulfonate [periplasm] | several | - | - | -
butanesulfonate transport via ABC system, periplasmatic | ATP [cytosol] + butanesulfonate [periplasm] + H2O [cytosol] => ADP [cytosol] + butanesulfonate [cytosol] + H+ [cytosol] + phosphate [cytosol] | several | - | - | -
calcium(2+) diffusion extracellular to periplasm | calcium(2+) [extracellular space] <=> calcium(2+) [periplasm] | several | 3.6.3.8 | - | -
Calcium transport via proton antiport, irreversible, periplasmatic | calcium(2+) [periplasm] + H+ [cytosol] => calcium(2+) [cytosol] + H+ [periplasm] | several | - | - | -
Cob(I)alamin diffusion extracellular to periplasm | Cob(I)alamin [extracellular space] <=> Cob(I)alamin [periplasm] | several | - | - | -
Cob(1)alamin transport via ABC system, periplasmatic | ATP [cytosol] + Cob(I)alamin [periplasm] + H2O [cytosol] => ADP [cytosol] + Cob(I)alamin [cytosol] + H+ [cytosol] + phosphate [cytosol] | several | 3.6.3.33 | - | -
Cob(II)alamin diffusion extracellular to periplasm | Cob(II)alamin [extracellular space] <=> Cob(II)alamin [periplasm] | several | - | - | -
Cob(II)alamin transport via ABC system, periplasmatic | ATP [cytosol] + Cob(II)alamin [periplasm] + H2O [cytosol] => ADP [cytosol] + Cob(II)alamin [cytosol] + H+ [cytosol] + phosphate [cytosol] | several | - | - | -
cadmium transport out via ABC system, periplasmatic | ATP [cytosol] + Cadmium [cytosol] + H2O [cytosol] => ADP [cytosol] + Cadmium [periplasm] + H+ [cytosol] + phosphate [cytosol] | several | - | - | -
Cadmium diffusion extracellular to periplasm | Cadmium [extracellular space] <=> Cadmium [periplasm] | several | - | - | -
L-cysteinylglycine diffusion extracellular to periplasm | L-cysteinylglycine [extracellular space] <=> L-cysteinylglycine [periplasm] | several | - | - | -
L-cysteinylglycine transport via ABC system, periplasmatic | ATP [cytosol] + L-cysteinylglycine [periplasm] + H2O [cytosol] => ADP [cytosol] + L-cysteinylglycine [cytosol] + H+ [cytosol] + phosphate [cytosol] | several | - | - | -
Chloramphenicol diffusion extracellular to periplasm | Chloramphenicol [extracellular space] <=> Chloramphenicol [periplasm] | several | - | - | -
Chloramphenicol transport, reversible, hypothetical reaction, periplasmatic | Chloramphenicol [periplasm] <=> Chloramphenicol [cytosol] | several | - | - | -
Chloride diffusion extracellular to periplasm | Chloride [extracellular space] <=> Chloride [periplasm] | several | - | - | -
Major Facilitator(MFS) TCDB:2.A.1.14.6, periplasmatic | Chloride [periplasm] <=> Chloride [cytosol] | several | - | - | -
carbon dioxide diffusion extracellular to periplasm | CO2 [extracellular space] <=> CO2 [periplasm] | several | - | - | -
CO2 Transporter via Diffusion, periplasmatic | CO2 [periplasm] <=> CO2 [cytosol] | several | - | - | -
Co2+ diffusion extracellular to periplasm | Co2+ [extracellular space] <=> Co2+ [periplasm] | several | - | - | -
Cobalt transport via ABC system, periplasmatic | ATP [cytosol] + Co2+ [periplasm] + H2O [cytosol] => ADP [cytosol] + Co2+ [cytosol] + H+ [cytosol] + phosphate [cytosol] | several | - | - | -
chromate transport out via proton antiport, periplasmatic | chromate [cytosol] + H+ [periplasm] <=> chromate [periplasm] + H+ [cytosol] | several | - | - | -
chromate diffusion extracellular to periplasm | chromate [extracellular space] <=> chromate [periplasm] | several | - | - | -
cytosine diffusion extracellular to periplasm | cytosine [extracellular space] <=> cytosine [periplasm] | several | - | - | -
cytosine transport in via proton symport, periplasmatic | cytosine [periplasm] + H+ [periplasm] => cytosine [cytosol] + H+ [cytosol] | several | - | - | -
Cu2+ diffusion extracellular to periplasm | Cu2+ [extracellular space] <=> Cu2+ [periplasm] | several | - | - | -
Copper transport via ABC system, periplasmatic | ATP [cytosol] + Cu2+ [periplasm] + H2O [cytosol] => ADP [cytosol] + Cu2+ [cytosol] + H+ [cytosol] + phosphate [cytosol] | several | - | - | -
Copper export via ATPase, periplasmatic | ATP [cytosol] + Cu2+ [cytosol] + H2O [cytosol] => ADP [cytosol] + Cu2+ [periplasm] + H+ [cytosol] + phosphate [cytosol] | several | - | - | -
Clonazepam diffusion extracellular to periplasm | Clonazepam [extracellular space] <=> Clonazepam [periplasm] | several | - | - | -
Clonazepam transport, reversible, hypothetical reaction, periplasmatic | Clonazepam [periplasm] <=> Clonazepam [cytosol] | several | - | - | -
Gemcitabine diffusion extracellular to periplasm | Gemcitabine [extracellular space] <=> Gemcitabine [periplasm] | several | - | - | -
Gemcitabine (2,2-difluorodeoxycytidine) Purine nucleoside ABC transporter, periplasmatic | ATP [cytosol] + Gemcitabine [periplasm] + H2O [cytosol] => ADP [cytosol] + Gemcitabine [cytosol] + H+ [cytosol] + phosphate [cytosol] | several | - | - | -
2,2-Difluorodeoxyuridine export, periplasmatic | 2,2-Difluorodeoxyuridine [cytosol] => 2,2-Difluorodeoxyuridine [periplasm] | several | - | - | -
2,2-Difluorodeoxyuridine diffusion extracellular to periplasm | 2,2-Difluorodeoxyuridine [extracellular space] <=> 2,2-Difluorodeoxyuridine [periplasm] | several | - | - | -
2-deoxy-D-ribose diffusion extracellular to periplasm | 2-deoxy-D-ribose [extracellular space] <=> 2-deoxy-D-ribose [periplasm] | several | - | - | -
Deoxyribose transport via ABC system, periplasmatic | ATP [cytosol] + 2-deoxy-D-ribose [periplasm] + H2O [cytosol] => ADP [cytosol] + 2-deoxy-D-ribose [cytosol] + H+ [cytosol] + phosphate [cytosol] | several | - | - | -
ethanesulfonate diffusion extracellular to periplasm | ethanesulfonate [extracellular space] <=> ethanesulfonate [periplasm] | several | - | - | -
ethanesulfonate transport via ABC system, periplasmatic | ATP [cytosol] + ethanesulfonate [periplasm] + H2O [cytosol] => ADP [cytosol] + ethanesulfonate [cytosol] + H+ [cytosol] + phosphate [cytosol] | several | - | - | -
ethanol diffusion extracellular to periplasm | Ethanol [extracellular space] <=> Ethanol [periplasm] | several | - | - | -
ethanol reversible transport via proton symport, periplasmatic | Ethanol [periplasm] + H+ [periplasm] <=> Ethanol [cytosol] + H+ [cytosol] | several | - | - | -
Fe2+ diffusion extracellular to periplasm | Fe2+ [extracellular space] <=> Fe2+ [periplasm] | several | - | - | -
iron (II) transport via ABC system, periplasmatic | ATP [cytosol] + Fe2+ [periplasm] + H2O [cytosol] => ADP [cytosol] + Fe2+ [cytosol] + H+ [cytosol] + phosphate [cytosol] | several | - | - | -
Fe3+ diffusion extracellular to periplasm | Fe3+ [extracellular space] <=> Fe3+ [periplasm] | several | - | - | -
iron (III) transport via ABC system, periplasmatic | ATP [cytosol] + Fe3+ [periplasm] + H2O [cytosol] => ADP [cytosol] + Fe3+ [cytosol] + H+ [cytosol] + phosphate [cytosol] | several | 3.6.3.30 | - | -
Folate diffusion extracellular to periplasm | Folate [extracellular space] <=> Folate [periplasm] | several | - | - | -
FOLt, periplasmatic | Folate [periplasm] + H+ [periplasm] <=> Folate [cytosol] + H+ [cytosol] | several | - | - | -
Folate Transport by ABCa11, periplasmatic | ATP [cytosol] + Folate [cytosol] + H2O [cytosol] => ADP [cytosol] + Folate [periplasm] + H+ [cytosol] + phosphate [cytosol] | several | - | - | -
D-Fructose diffusion extracellular to periplasm | D-Fructose [extracellular space] <=> D-Fructose [periplasm] | several | - | - | -
D-fructose transport via PEP:Pyr PTS, periplasmatic | D-Fructose [periplasm] + Phosphoenolpyruvate [cytosol] => D-Fructose 1-phosphate [cytosol] + Pyruvate [cytosol] | several | - | - | -
Fumarate diffusion extracellular to periplasm | Fumarate [extracellular space] <=> Fumarate [periplasm] | several | - | - | -
fumarate reversible transport via symport, periplasmatic | Fumarate [periplasm] + H+ [periplasm] <=> Fumarate [cytosol] + H+ [cytosol] | several | - | - | -
galactitol diffusion extracellular to periplasm | galactitol [extracellular space] <=> galactitol [periplasm] | several | - | - | -
Galactitol transport via PEP:Pyr PTS, periplasmatic | galactitol [periplasm] + Phosphoenolpyruvate [cytosol] => Galactitol 1-phosphate [cytosol] + Pyruvate [cytosol] | several | - | - | -
D-Glucosamine diffusion extracellular to periplasm | D-Glucosamine [extracellular space] <=> D-Glucosamine [periplasm] | several | - | - | -
D-glucosamine transport via PEP:Pyr PTS, periplasmatic | D-Glucosamine [periplasm] + Phosphoenolpyruvate [cytosol] => D-Glucosamine 6-phosphate [cytosol] + Pyruvate [cytosol] | several | - | - | -
D-glucose diffusion extracellular to periplasm | D-glucose [extracellular space] <=> D-glucose [periplasm] | several | - | - | -
D-glucose transport via PEP:Pyr PTS, periplasmatic | D-glucose [periplasm] + Phosphoenolpyruvate [cytosol] => D-Glucose 6-phosphate [cytosol] + Pyruvate [cytosol] | several | - | - | -
L-glutamine diffusion extracellular to periplasm | L-glutamine [extracellular space] <=> L-glutamine [periplasm] | several | - | - | -
L-glutamate diffusion extracellular to periplasm | L-glutamate [extracellular space] <=> L-glutamate [periplasm] | several | - | - | -
L-glutamate transport via proton symport, reversible, periplasmatic | L-glutamate [periplasm] + H+ [periplasm] <=> L-glutamate [cytosol] + H+ [cytosol] | several | - | - | -
Major Facilitator (Mfs) Tcdb:2.A.18.6.3, periplasmatic | L-glutamate [periplasm] + Sodium [periplasm] => L-glutamate [cytosol] + Sodium [cytosol] | several | - | - | -
Glycyl-L-asparagine diffusion extracellular to periplasm | Glycyl-L-asparagine [extracellular space] <=> Glycyl-L-asparagine [periplasm] | several | - | - | -
Glycyl-L-asparagine transport via ABC system, periplasmatic | ATP [cytosol] + Glycyl-L-asparagine [periplasm] + H2O [cytosol] => ADP [cytosol] + Glycyl-L-asparagine [cytosol] + H+ [cytosol] + phosphate [cytosol] | several | - | - | -
Glycyl-L-aspartate diffusion extracellular to periplasm | Glycyl-L-aspartate [extracellular space] <=> Glycyl-L-aspartate [periplasm] | several | - | - | -
Glycyl-L-aspartate transport via ABC system, periplasmatic | ATP [cytosol] + Glycyl-L-aspartate [periplasm] + H2O [cytosol] => ADP [cytosol] + Glycyl-L-aspartate [cytosol] + H+ [cytosol] + phosphate [cytosol] | several | - | - | -
Gly-Cys diffusion extracellular to periplasm | Gly-Cys [extracellular space] <=> Gly-Cys [periplasm] | several | - | - | -
Gly-Cys ABC transporter, periplasmatic | ATP [cytosol] + Gly-Cys [periplasm] + H2O [cytosol] => ADP [cytosol] + Gly-Cys [cytosol] + H+ [cytosol] + phosphate [cytosol] | several | - | - | -
Glycyl-L-glutamine diffusion extracellular to periplasm | Glycyl-L-glutamine [extracellular space] <=> Glycyl-L-glutamine [periplasm] | several | - | - | -
Glycyl-L-glutamine transport via ABC system, periplasmatic | ATP [cytosol] + Glycyl-L-glutamine [periplasm] + H2O [cytosol] => ADP [cytosol] + Glycyl-L-glutamine [cytosol] + H+ [cytosol] + phosphate [cytosol] | several | - | - | -
Glycyl-L-glutamate diffusion extracellular to periplasm | Glycyl-L-glutamate [extracellular space] <=> Glycyl-L-glutamate [periplasm] | several | - | - | -
Glycyl-L-glutamate transport via ABC system, periplasmatic | ATP [cytosol] + Glycyl-L-glutamate [periplasm] + H2O [cytosol] => ADP [cytosol] + Glycyl-L-glutamate [cytosol] + H+ [cytosol] + phosphate [cytosol] | several | - | - | -
Glycylleucine diffusion extracellular to periplasm | Glycylleucine [extracellular space] <=> Glycylleucine [periplasm] | several | - | - | -
Transport of Glycylleucine by the Apical Pept1 Amino Acid Transporters, periplasmatic | Glycylleucine [periplasm] + H+ [periplasm] => Glycylleucine [cytosol] + H+ [cytosol] | several | - | - | -
Glycyl-L-methionine diffusion extracellular to periplasm | Glycyl-L-methionine [extracellular space] <=> Glycyl-L-methionine [periplasm] | several | - | - | -
Glycyl-L-methionine transport via ABC system, periplasmatic | ATP [cytosol] + Glycyl-L-methionine [periplasm] + H2O [cytosol] => ADP [cytosol] + Glycyl-L-methionine [cytosol] + H+ [cytosol] + phosphate [cytosol] | several | - | - | -
Glycylphenylalanine diffusion extracellular to periplasm | Glycylphenylalanine [extracellular space] <=> Glycylphenylalanine [periplasm] | several | - | - | -
Glycyl-L-phenylalanine transport via ABC system, periplasmatic | ATP [cytosol] + Glycylphenylalanine [periplasm] + H2O [cytosol] => ADP [cytosol] + Glycylphenylalanine [cytosol] + H+ [cytosol] + phosphate [cytosol] | several | - | - | -
Glycylproline diffusion extracellular to periplasm | Glycylproline [extracellular space] <=> Glycylproline [periplasm] | several | - | - | -
Glycyl-L-proline transport via ABC system, periplasmatic | ATP [cytosol] + Glycylproline [periplasm] + H2O [cytosol] => ADP [cytosol] + Glycylproline [cytosol] + H+ [cytosol] + phosphate [cytosol] | several | - | - | -
Glycyl-L-tyrosine diffusion extracellular to periplasm | Glycyl-L-tyrosine [extracellular space] <=> Glycyl-L-tyrosine [periplasm] | several | - | - | -
Glycyl-L-tyrosine transport via ABC system, periplasmatic | ATP [cytosol] + Glycyl-L-tyrosine [periplasm] + H2O [cytosol] => ADP [cytosol] + Glycyl-L-tyrosine [cytosol] + H+ [cytosol] + phosphate [cytosol] | several | - | - | -
Glycine diffusion extracellular to periplasm | Glycine [extracellular space] <=> Glycine [periplasm] | several | - | - | -
Glycine Reversible Transport via Proton Symport, periplasmatic | Glycine [periplasm] + H+ [periplasm] <=> Glycine [cytosol] + H+ [cytosol] | several | - | - | -
Guanine diffusion extracellular to periplasm | Guanine [extracellular space] <=> Guanine [periplasm] | several | - | - | -
guanine transport in via proton symport, periplasmatic | Guanine [periplasm] + H+ [periplasm] => Guanine [cytosol] + H+ [cytosol] | several | - | - | -
Water diffusion extracellular to periplasm | H2O [extracellular space] <=> H2O [periplasm] | several | - | - | -
H2O Transport via Diffusion, periplasmatic | H2O [periplasm] <=> H2O [cytosol] | several | - | - | -
Malonate diffusion extracellular to periplasm | Malonate [extracellular space] <=> Malonate [periplasm] | several | - | - | -
Transport of malonate [extraorganism-cytosol](secondary symport), periplasmatic | Malonate [periplasm] + Sodium [periplasm] <=> Malonate [cytosol] + Sodium [cytosol] | several | - | - | -
hexanesulfonate diffusion extracellular to periplasm | hexanesulfonate [extracellular space] <=> hexanesulfonate [periplasm] | several | - | - | -
hexanesulfonate transport via ABC system, periplasmatic | ATP [cytosol] + H2O [cytosol] + hexanesulfonate [periplasm] => ADP [cytosol] + H+ [cytosol] + hexanesulfonate [cytosol] + phosphate [cytosol] | several | - | - | -
Mercury (Hg+2) ABC transporter, periplasmatic | ATP [cytosol] + H2O [cytosol] + Hg2+ [cytosol] => ADP [cytosol] + H+ [cytosol] + Hg2+ [periplasm] + phosphate [cytosol] | several | - | - | -